Protein translocation > mitochondrion > inner mitochondrion membrane TIM22 insertion system > component Tim8
Oryza sativa Kitaake, MapMan bin assignment (PLAZA 5.0)

Identifier: 23.2.4.2
Parent bin: Protein translocation > mitochondrion > inner mitochondrion membrane TIM22 insertion system

Genes assigned to this bin (3):
- OsKitaake11g018000
- OsKitaake08g232200
- OsKitaake12g021300
